A KEGG organism pathway
Organism: Spermophilus citellus (European ground squirrel)
Projected from a reference pathway through KEGG orthologs, so not all of it need apply to this organism.
Only part of this genome's gene assignments is listed here.

Reactions:
  L-Tryptophan => L-Formylkynurenine. L-Tryptophan + Oxygen <=> L-Formylkynurenine (R00678, EC 1.13.11.52). Catalysed by indoleamine 2,3-dioxygenase: IDO2 (308635016).
  2-Amino-3-carboxymuconate semialdehyde => 2-Aminomuconate semialdehyde. 2-Amino-3-carboxymuconate semialdehyde <=> 2-Aminomuconate semialdehyde + CO2 (R04323, EC 4.1.1.45). Catalysed by aminocarboxymuconate-semialdehyde decarboxylase: ACMSD (308631217).
  2-Aminomuconate semialdehyde => 2-Aminomuconate. 2-Aminomuconate semialdehyde + NAD+ + H2O <=> 2-Aminomuconate + H+ + NADH (R03889, EC 1.2.1.32). Catalysed by aminomuconate-semialdehyde dehydrogenase: ALDH8A1 (308650161).
  3-Hydroxyanthranilate => Cinnavalininate. 2 3-Hydroxyanthranilate + 4 Oxygen <=> Cinnavalininate + 2 Superoxide + 2 Hydrogen peroxide + 2 H+ (R02670, EC 1.11.1.6). Catalysed by catalase: CAT (308640859).
  Indole-3-acetaldehyde => Indole-3-acetate. Indole-3-acetaldehyde + NAD+ + H2O <=> Indole-3-acetate + NADH + H+ (R02678, EC 1.2.1.3). Catalysed by aldehyde dehydrogenase family 9 member A1: ALDH9A1 (308651446).
  L-Kynurenine => 4-(2-Aminophenyl)-2,4-dioxobutanoate. L-Kynurenine + 2-Oxoglutarate <=> 4-(2-Aminophenyl)-2,4-dioxobutanoate + L-Glutamate (R01956, EC 2.6.1.7). Catalysed by kynurenine---oxoglutarate transaminase / cysteine-S-conjugate beta-lyase / glutamine---phenylpyruvate transaminase: LOC308633120 (308633120), KYAT3 (308657225).
  3-Hydroxy-L-kynurenine => 4-(2-Amino-3-hydroxyphenyl)-2,4-dioxobutanoate. 3-Hydroxy-L-kynurenine + 2-Oxoglutarate <=> 4-(2-Amino-3-hydroxyphenyl)-2,4-dioxobutanoate + L-Glutamate (R04171, EC 2.6.1.7). Catalysed by kynurenine---oxoglutarate transaminase / cysteine-S-conjugate beta-lyase / glutamine---phenylpyruvate transaminase: LOC308633120, KYAT3.
  2-Oxoadipate => Glutaryl-CoA. 2-Oxoadipate + CoA + NAD+ <=> Glutaryl-CoA + CO2 + NADH + H+ (R01933, EC 1.2.1.-). Catalysed by dihydrolipoyl dehydrogenase: DLD (308643606).
  Crotonoyl-CoA => (S)-3-Hydroxybutanoyl-CoA. (S)-3-Hydroxybutanoyl-CoA <=> Crotonoyl-CoA + H2O (R03026, EC 4.2.1.17). Catalysed by enoyl-CoA hydratase: ECHS1 (308634253); enoyl-CoA hydratase / long-chain 3-hydroxyacyl-CoA dehydrogenase: HADHA (308632515).
  5-Hydroxy-L-tryptophan => 5-Hydroxy-N-formylkynurenine. 5-Hydroxy-L-tryptophan + Oxygen <=> 5-Hydroxy-N-formylkynurenine (R02702, EC 1.13.11.52). Catalysed by indoleamine 2,3-dioxygenase: IDO2.
  5-Hydroxyindoleacetaldehyde => 5-Hydroxyindoleacetate. 5-Hydroxyindoleacetaldehyde + NAD+ + H2O <=> 5-Hydroxyindoleacetate + H+ + NADH (R04903, EC 1.2.1.3). Catalysed by aldehyde dehydrogenase family 9 member A1: ALDH9A1.
  5-Hydroxyindoleacetaldehyde => 5-Hydroxyindoleacetate. 5-Hydroxyindoleacetaldehyde + Oxygen + H2O <=> 5-Hydroxyindoleacetate + Hydrogen peroxide (R04904, EC 1.2.3.1). Catalysed by aldehyde oxidase: AOX1 (308630784), LOC308630785 (308630785), LOC308630786 (308630786).
  Serotonin => Formyl-5-hydroxykynurenamine. Serotonin + Oxygen <=> Formyl-5-hydroxykynurenamine (R02909, EC 1.13.11.52). Catalysed by indoleamine 2,3-dioxygenase: IDO2.
  Melatonin => Formyl-N-acetyl-5-methoxykynurenamine. Melatonin + Oxygen <=> Formyl-N-acetyl-5-methoxykynurenamine (R03628, EC 1.13.11.52). Catalysed by indoleamine 2,3-dioxygenase: IDO2.
  Melatonin => 6-Hydroxymelatonin. Melatonin + [Reduced NADPH---hemoprotein reductase] + Oxygen <=> 6-Hydroxymelatonin + [Oxidized NADPH---hemoprotein reductase] + H2O (R03629, EC 1.14.14.1). Catalysed by cytochrome P450 family 1 subfamily A1: CYP1A1 (308648328); cytochrome P450 family 1 subfamily A2: CYP1A2 (308647845); cytochrome P450 family 1 subfamily B1: CYP1B1 (308632640).

Name of this pathway: Tryptophan metabolism - Spermophilus citellus (European ground squirrel)
KEGG pathway scil00380
Class: Metabolism > Amino acid metabolism

Modules complete in this genome:
  NAD biosynthesis, tryptophan => quinolinate => NAD (M00912)
